Pathway: Sphingolipid metabolism - Ostrea edulis (European flat oyster)
KEGG pathway oed00600
Organism: Ostrea edulis (European flat oyster) (Eukaryotes > Animals > other Protostomes > Mollusks)
Genes are placed on KEGG's reference pathway by orthology. The organism may not use every step.
Class: Metabolism > Lipid metabolism

Sphingosine biosynthesis (module M00099, complete in this genome):
Step 1: Palmitoyl-CoA => 3-Dehydrosphinganine. Palmitoyl-CoA + L-Serine <=> 3-Dehydrosphinganine + CoA + CO2 (R01281, EC 2.3.1.50). Catalysed by serine palmitoyltransferase: 125649774, 125649775, 125670491, 125674079.
Step 2: 3-Dehydrosphinganine => Sphinganine. Sphinganine + NADP+ <=> 3-Dehydrosphinganine + NADPH + H+ (R02978, EC 1.1.1.102). Catalysed by 3-dehydrosphinganine reductase: 125667223.
Step 3: Sphinganine => Dihydroceramide. Acyl-CoA + Sphinganine <=> CoA + Dihydroceramide (R06517, EC 2.3.1.291). Catalysed by sphingoid base N-palmitoyltransferase: 125665629, 125667499.
Step 4: Dihydroceramide => N-Acylsphingosine. Dihydroceramide + 2 Ferrocytochrome b5 + Oxygen + 2 H+ <=> N-Acylsphingosine + 2 Ferricytochrome b5 + 2 H2O (R06519, EC 1.14.19.17). Catalysed by sphingolipid 4-desaturase/C4-monooxygenase: 125648864, 125660021.
Step 5: N-Acylsphingosine => Sphingosine. N-Acylsphingosine + H2O <=> Fatty acid + Sphingosine (R01494, EC 3.5.1.23). Catalysed by neutral ceramidase: 125669629.

Further reactions:
* Dihydroceramide => Sphinganine. Dihydroceramide + H2O <=> Fatty acid + Sphinganine (R06518, EC 3.5.1.23). Catalysed by neutral ceramidase: 125669629.
* Phytoceramide => Phytosphingosine. Phytoceramide + H2O <=> Fatty acid + Phytosphingosine (R06528, EC 3.5.1.23). Catalysed by neutral ceramidase: 125669629.
* Sphingosine => N-Acylsphingosine. Acyl-CoA + Sphingosine <=> CoA + N-Acylsphingosine (R01496, EC 2.3.1.291). Catalysed by sphingoid base N-palmitoyltransferase: 125665629, 125667499.

Modules complete in this genome:
* Sphingosine biosynthesis (M00099)
* Sphingosine degradation (M00100)
* Ceramide biosynthesis (M00094)
